Pantothenate/CoA biosynthesis in Candidatus Methylospira mobilis Shm1

Genome GCF_009498235.1 (Gammaproteobacteria); 8 of 13 orthologous groups present.

- PanB, Ketopantoate hydroxymethyltransferase (COG0413; EC 2.1.2.11): F6R98_RS01465 (WP_153247433.1, 268 aa)
  (6R)-5,10-methylene-5,6,7,8-tetrahydrofolate + 3-methyl-2-oxobutanoate + H2O = 2-dehydropantoate + (6S)-5,6,7,8-tetrahydrofolate
- PanE, Ketopantoate reductase (COG1893; EC 1.1.1.169): F6R98_RS03960 (WP_153247871.1, 308 aa)
  (R)-pantoate + NADP(+) = 2-dehydropantoate + NADPH + H(+)
- PanD, Aspartate 1-decarboxylase (COG0853; EC 4.1.1.11): F6R98_RS08560 (WP_153248661.1, 126 aa)
  L-aspartate + H(+) = beta-alanine + CO2
- GadA, Aspartate 1-decarboxylase (COG0076; EC 4.1.1.11): F6R98_RS03260 (WP_153247748.1, 464 aa), F6R98_RS15700 (WP_153249858.1, 487 aa)
  L-aspartate + H(+) = beta-alanine + CO2
- PanC, Pantothenate synthetase (pantoate--beta-alanine ligase, AMP-forming) (COG0414; EC 6.3.2.1): F6R98_RS01470 (WP_153247434.1, 288 aa)
  (R)-pantoate + beta-alanine + ATP = (R)-pantothenate + AMP + diphosphate + H(+)
- CoaBC, Phosphopantothenoylcysteine synthetase (COG0452; EC 4.1.1.36;EC 6.3.2.5): F6R98_RS15485 (WP_228124906.1, 409 aa)
  N-[(R)-4-phosphopantothenoyl]-L-cysteine + H(+) = (R)-4'-phosphopantetheine + CO2; (R)-4'-phosphopantothenate + L-cysteine + CTP = N-[(R)-4-phosphopantothenoyl]-L-cysteine + CMP + diphosphate + H(+)
- CoaD, Phosphopantetheine adenylyltransferase (COG0669; EC 2.7.7.3): F6R98_RS11450 (WP_153249136.1, 165 aa)
  (R)-4'-phosphopantetheine + ATP + H(+) = 3'-dephospho-CoA + diphosphate
- CoaE, Dephospho-CoA kinase (COG0237; EC 2.7.1.24): F6R98_RS18435 (WP_153250319.1, 200 aa)
  3'-dephospho-CoA + ATP = ADP + CoA + H(+)
Not found in this genome: aPPS (COG1701), CoaA (COG1072), PanK (COG5146), PoK (COG1829), CAB4 (COG1019)
